# RNA polymerase - Hemitrygon akajei (red stingray)
KEGG pathway haka03020
Organism: Hemitrygon akajei (red stingray) (Eukaryotes > Animals > other Vertebrates > Cartilaginous fishes)
The steps and any description are KEGG's general ones. This genome's genes are matched to them by orthology.
Class: Genetic Information Processing > Transcription

Genes:
polr1a (140726188): DNA-directed RNA polymerase I subunit RPA1 [K02999; EC 2.7.7.6]
polr1h (140718571): DNA-directed RNA polymerase I subunit RPA12 [K03000]
polr1b (140733117): DNA-directed RNA polymerase I subunit RPA2 [K03002; EC 2.7.7.6]
polr1f (140732528): DNA-directed RNA polymerase I subunit RPA43 [K03004]
polr1e (140713673): DNA-directed RNA polymerase I subunit RPA49 [K03005]
polr2a (140729365): DNA-directed RNA polymerase II subunit RPB1 [K03006; EC 2.7.7.6]
polr2l (140719030): DNA-directed RNA polymerases I, II, and III subunit RPABC5 [K03007]
polr2j (140731841): DNA-directed RNA polymerase II subunit RPB11 [K03008]
polr2k (140730731): DNA-directed RNA polymerases I, II, and III subunit RPABC4 [K03009]
polr2b (140726346): DNA-directed RNA polymerase II subunit RPB2 [K03010; EC 2.7.7.6]
polr2c (140740446): DNA-directed RNA polymerase II subunit RPB3 [K03011]
polr2d (140725315): DNA-directed RNA polymerase II subunit RPB4 [K03012]
polr2eb (140739758): DNA-directed RNA polymerases I, II, and III subunit RPABC1 [K03013]
polr2f (140719393): DNA-directed RNA polymerases I, II, and III subunit RPABC2 [K03014]
polr2g (140717652): DNA-directed RNA polymerase II subunit RPB7 [K03015]
polr2h (140725549): DNA-directed RNA polymerases I, II, and III subunit RPABC3 [K03016]
polr3a (140714387): DNA-directed RNA polymerase III subunit RPC1 [K03018; EC 2.7.7.6]
polr3k (140735575): DNA-directed RNA polymerase III subunit RPC11 [K03019]
polr1d (140734409): DNA-directed RNA polymerases I and III subunit RPAC2 [K03020]
polr3b (140734998): DNA-directed RNA polymerase III subunit RPC2 [K03021; EC 2.7.7.6]
polr3h (140719324): DNA-directed RNA polymerase III subunit RPC8 [K03022]
polr3c (140735726): DNA-directed RNA polymerase III subunit RPC3 [K03023]
140735791: DNA-directed RNA polymerase III subunit RPC7 [K03024]
polr3g (140738831): DNA-directed RNA polymerase III subunit RPC7 [K03024]
polr3f (140730734): DNA-directed RNA polymerase III subunit RPC6 [K03025]
polr3d (140735920): DNA-directed RNA polymerase III subunit RPC4 [K03026]
polr1c (140733187): DNA-directed RNA polymerases I and III subunit RPAC1 [K03027]
polr3e (140735272): DNA-directed RNA polymerase III subunit RPC5 [K14721]
polr2m (140718772): DNA-directed RNA polymerase II subunit GRINL1A [K21987]
crcp (140731750): DNA-directed RNA polymerase III subunit RPC9 [K25304]
